L-tryptophan biosynthesis in Pseudoprevotella muciniphila

Class: Amino-acid biosynthesis. Proteins placed by automatic annotation (unreviewed entries).

Sub-pathway: L-tryptophan from chorismate
Step 5 of 5: tryptophan synthase (EC 4.2.1.20). Genes: C7Y71_008430 (A0A5P8E7X2)
  (1S,2R)-1-C-(indol-3-yl)glycerol 3-phosphate + L-serine = D-glyceraldehyde 3-phosphate + L-tryptophan + H2O [RHEA:10532]
